EMBL GEMs cyanobacterium endosymbiont of Epithemia turgida isolate EtSB Lake Yunoko: Transport
Organism: cyanobacterium endosymbiont of Epithemia turgida isolate EtSB Lake Yunoko
36 reactions and 10 genes.
The model file names no subsystems; reactions are grouped by the subsystem or pathway that their identifiers have in BiGG, VMH, KEGG or MetaCyc, so a group may be only a fragment of its pathway.

1. 4-hydroxy-L-threonine transport (4HTHRtex)
   4-Hydroxy-L-threonine [extracellular space] <=> 4-Hydroxy-L-threonine [periplasm]

2. L asparagine reversible transport via proton symport (ASNt2r)
   L-Asparagine [extracellular space] + H+ [extracellular space] <=> L-Asparagine [cytosol] + H+ [cytosol]

3. Citrate transport in via Mg complex (CITt10)
   Citrate [extracellular space] + H+ [extracellular space] + Magnesium [extracellular space] => Citrate [cytosol] + H+ [cytosol] + Magnesium [cytosol]

4. Citrate transport in via Mn complex (CITt11)
   Citrate [extracellular space] + H+ [extracellular space] + Mn2+ [extracellular space] => Citrate [cytosol] + H+ [cytosol] + Mn2+ [cytosol]

5. Chloride transport via proton antiport (2:1) (periplasm) (CLt3r_2)
   H+ [cytosol] + 2 Chloride [extracellular space] <=> 2 Chloride [cytosol] + H+ [extracellular space]

6. Cobalt transport via ABC system (COabc)
   ATP [cytosol] + H2O [cytosol] + Co2+ [extracellular space] => ADP [cytosol] + Co2+ [cytosol] + H+ [cytosol] + Phosphate [cytosol]
   Genes: WP_044105892.1 and WP_044106179.1 and WP_044106423.1

7. Dodecanoate transport via proton symport (DDCAt2pp)
   Dodecanoate (n-C12:0) [periplasm] + H+ [periplasm] => Dodecanoate (n-C12:0) [cytosol] + H+ [cytosol]

8. Dextrin transport in via proton symport (DEXTRINt2)
   H+ [extracellular space] + Dextrin [extracellular space] => H+ [cytosol] + Dextrin [cytosol]

9. Dihydroxyacetone transport via facilitated diffusion (DHAt)
   Dihydroxyacetone [extracellular space] <=> Dihydroxyacetone [cytosol]

10. Dipeptide transport via ABC system  cgly (DIPEPabc15)
   ATP [cytosol] + H2O [cytosol] + Cys-Gly [extracellular space] => ADP [cytosol] + Cys-Gly [cytosol] + H+ [cytosol] + Phosphate [cytosol]

11. Iron (II) transport via ABC system (FE2abc)
   ATP [cytosol] + H2O [cytosol] + Fe2+ [extracellular space] => ADP [cytosol] + Fe2+ [cytosol] + H+ [cytosol] + Phosphate [cytosol]
   Genes: WP_044105873.1

12. D-glucuronate transport via proton symport, reversible (GLCURt2r)
   D-Glucuronate [extracellular space] + H+ [extracellular space] <=> D-Glucuronate [cytosol] + H+ [cytosol]

13. Glycine betaine transport via proton symport, reversible (GLYBt2r)
   Glycine betaine [extracellular space] + H+ [extracellular space] <=> Glycine betaine [cytosol] + H+ [cytosol]

14. Glycerol-3-phosphate : phosphate antiporter (GLYC3Pt6)
   Phosphate [cytosol] + Glycerol 3-phosphate [extracellular space] => Glycerol 3-phosphate [cytosol] + Phosphate [extracellular space]

15. Hexadecanoate transport via proton symport (HDCAt2pp)
   H+ [periplasm] + Hexadecanoate (n-C16:0) [periplasm] => H+ [cytosol] + Hexadecanoate (n-C16:0) [cytosol]
   Genes: WP_044106385.1

16. Ydroxyphenylacetate transport in via proton symporter (HPACt2r)
   H+ [extracellular space] + 4-Hydroxyphenylacetate [extracellular space] <=> H+ [cytosol] + 4-Hydroxyphenylacetate [cytosol]

17. L-isoleucine transport via ABC system (ILEabc)
   ATP [cytosol] + H2O [cytosol] + L-Isoleucine [extracellular space] => ADP [cytosol] + H+ [cytosol] + L-Isoleucine [cytosol] + Phosphate [cytosol]

18. MALTHPabc
   ATP [cytosol] + H2O [cytosol] + Maltoheptaose [extracellular space] => ADP [cytosol] + H+ [cytosol] + Maltoheptaose [cytosol] + Phosphate [cytosol]

19. L-methionine transport via ABC system (METabc)
   ATP [cytosol] + H2O [cytosol] + L-Methionine [extracellular space] => ADP [cytosol] + H+ [cytosol] + L-Methionine [cytosol] + Phosphate [cytosol]

20. Molybdate transport via ABC system (MOBDabc), EC 3.6.3.29
   ATP [cytosol] + H2O [cytosol] + Molybdate [extracellular space] => ADP [cytosol] + H+ [cytosol] + Molybdate [cytosol] + Phosphate [cytosol]
   Genes: WP_044107693.1

21. Ammonia ireversible transport (periplasm) (NH4tpp_1)
   H+ [periplasm] + Ammonium [periplasm] => H+ [cytosol] + Ammonium [cytosol]
   Genes: WP_084220181.1

22. Nitrate transport in via nitrite antiport (NO3t7)
   Nitrite [cytosol] + Nitrate [extracellular space] => Nitrate [cytosol] + Nitrite [extracellular space]

23. O-antigen unit (O5) translocase (OAO5t3pp)
   H+ [periplasm] + Undecaprenyl diphosphate galactose-rhamnose-mannose-abequose-acetyl [cytosol] => H+ [cytosol] + Undecaprenyl diphosphate galactose-rhamnose-mannose-abequose-acetyl [periplasm]

24. O-antigen unit (O5) translocase (OAO5t3ex)
   Undecaprenyl diphosphate galactose-rhamnose-mannose-abequose-acetyl [periplasm] => Undecaprenyl diphosphate galactose-rhamnose-mannose-abequose-acetyl [extracellular space]

25. Octadecanoate transport via proton symport (OCDCAt2pp)
   H+ [periplasm] + Octadecanoate (n-C18:0) [periplasm] => H+ [cytosol] + Octadecanoate (n-C18:0) [cytosol]

26. Octadecenoate transport via proton symport (OCDCEAt2pp)
   H+ [periplasm] + Octadecenoate (n-C18:1) [periplasm] => H+ [cytosol] + Octadecenoate (n-C18:1) [cytosol]

27. Pdima translocase (PDIMAT)
   Phthiocerol dimycocerosate A (Mtb) [cytosol] => Phthiocerol dimycocerosate A (Mtb) [extracellular space]

28. Phosphate transport via ABC system (PIabc), EC 3.6.3.27
   ATP [cytosol] + H2O [cytosol] + Phosphate [extracellular space] => ADP [cytosol] + H+ [cytosol] + 2 Phosphate [cytosol]
   Genes: WP_044106087.1 or WP_044106088.1

29. O Phospho L serine transport in via proton symport (PSER_Lt6)
   H+ [extracellular space] + O-Phospho-L-serine [extracellular space] <=> H+ [cytosol] + O-Phospho-L-serine [cytosol]

30. Sulfate transport in via proton symport (SO4t2)
   H+ [extracellular space] + Sulfate [extracellular space] => H+ [cytosol] + Sulfate [cytosol]
   Genes: WP_044105695.1

31. Sulfur diffusion (St)
   Sulfur [extracellular space] <=> Sulfur [cytosol]
   Genes: none (spontaneous)

32. Thymidine transport in via proton symport (THMDt2)
   H+ [extracellular space] + Thymidine [extracellular space] => H+ [cytosol] + Thymidine [cytosol]

33. Trehalose transport via PEP:Pyr PTS (TREpts), EC 2.7.1.69
   Phosphoenolpyruvate [cytosol] + Trehalose [extracellular space] => Pyruvate [cytosol] + Alpha,alpha'-Trehalose 6-phosphate [cytosol]

34. Tetradecanoate transport via proton symport (TTDCAt2pp)
   H+ [periplasm] + Tetradecanoate (n-C14:0) [periplasm] => H+ [cytosol] + Tetradecanoate (n-C14:0) [cytosol]

35. Trithionate transport (TTONtex)
   Trithionate [extracellular space] => Trithionate [periplasm]

36. Zinc transport via ABC system (ZNabc), EC 3.6.3.5
   ATP [cytosol] + H2O [cytosol] + Zinc [extracellular space] => ADP [cytosol] + H+ [cytosol] + Phosphate [cytosol] + Zinc [cytosol]

Genes: WP_044105892.1, WP_044106179.1, WP_044106423.1, WP_044105873.1, WP_044106385.1, WP_044107693.1, WP_084220181.1, WP_044106087.1, WP_044106088.1, WP_044105695.1